Purine nucleoside salvage in Rhodobacter ferrooxidans

Class: Purine metabolism. Proteins placed by automatic annotation (unreviewed entries).

Other members. Genes: Rsw2DRAFT_0554 (C8RXM6), Rsw2DRAFT_2160 (C8S291)
